Carbohydrate metabolism > starch metabolism > biosynthesis > ISA1-ISA2 isoamylase-type starch debranching complex > component ISA2
Vanilla planifolia, MapMan bin assignment (PLAZA 5.0)

Identifier: 3.2.2.6.2
Parent bin: Carbohydrate metabolism > starch metabolism > biosynthesis > ISA1-ISA2 isoamylase-type starch debranching complex

Genes assigned to this bin (1):
- HPP92_013798
